Organism: Xenopus tropicalis

Inferred computationally, by protein orthology, from the curated human pathway; names of forms and residue numbers follow that pathway's proteins.

Steps in order:

Step 1: ABHD14B hydrolyses PNPB
Reaction: H2O + PNPB => BUT + PNP
Takes place in: cytosol
Catalysed by: abhd14b, hydrolase activity (EC 3)
Where:
  PNPB = p-nitrophenyl butyrate
  BUT = butyrate
  PNP = 4-nitrophenol
References, PMID: 14672934
Next: step 2

Step 2: p-nitrophenol + PAPS => p-nitrophenol sulfate + PAP
Reaction: PAPS + PNP => p-nitrophenol sulfate + PAP
Takes place in: cytosol
Catalysed by: SULT1A1,A2,C2,4A1, aryl sulfotransferase activity (EC 2.8.2.1)
Where:
  PAPS = 3'-phosphonato-5'-adenylyl sulfate(4-)
  p-nitrophenol sulfate = 4-nitrophenyl hydrogen sulfate
  PAP = adenosine 3',5'-bismonophosphate(4-)
  SULT1A1,A2,C2,4A1 = any of SULT1A1 dimer, SULT1C4 dimer, SULT4A1 dimer
  SULT1A1 dimer = complex of 2 Homologues of SULT1A1
  Homologues of SULT1A1 = any of sult1e1(1-295), sult1a1(1-295)
  SULT1C4 dimer = complex of 2 Homologues of SULT1C4
  Homologues of SULT1C4 = any of LOC100145082(1-302), sult1b1(1-302)
  SULT4A1 dimer = complex of 2 sult4a1
References, PMID: 8697101, 9852044, 12039030, 9566739
Follows, from another pathway: adenylyl sulfate (APS) + ATP => PAPS + ADP
Next: step 20

Step 3: SULT1A1 dimer sulfonates PARA to PARA-SO4
Reaction: APAP + PAPS => PARA-SO4 + PAP
Takes place in: cytosol
Catalysed by: SULT1A1 dimer, aryl sulfotransferase activity (EC 2.8.2.1)
Where:
  APAP = paracetamol [Guide to Pharmacology:5239]
  PARA-SO4 = paracetamol sulfate
References, PMID: 12372849, 10503886
Follows, from another pathway: adenylyl sulfate (APS) + ATP => PAPS + ADP
Next: step 20

Step 4: Phenol can form a sulfate conjugate
Reaction: PAPS + PhOH => Phenyl sulfate + PAP
Takes place in: cytosol
Catalysed by: SULT1A1 dimer, aryl sulfotransferase activity (EC 2.8.2.1)
Where:
  PhOH = phenol
  Phenyl sulfate = phenyl hydrogen sulfate
References, PMID: 12372849, 9034160
Follows, from another pathway: adenylyl sulfate (APS) + ATP => PAPS + ADP
Next: step 20

Step 5: beta-estradiol + PAPS => beta-estradiol 3-sulfate + PAP
Reaction: PAPS + EST17b => E2-SO4 + PAP
Takes place in: cytosol
Catalysed by: SULT1E1 dimer, steroid sulfotransferase activity (EC 2.8.2.15)
Where:
  EST17b = 17beta-estradiol
  E2-SO4 = 17beta-estradiol 3-sulfate
  SULT1E1 dimer = complex of 2 Homologues of SULT1E1
  Homologues of SULT1E1 = any of sult1e1(1-294), sult1a1(1-294)
References, PMID: 7779757
Follows, from another pathway: adenylyl sulfate (APS) + ATP => PAPS + ADP
Next: step 20

Step 6: SULTs transfer (SO4)2- group to 27HCHOL
Reaction: PAPS [cytosol] + 27HCHOL [endoplasmic reticulum membrane] => PAP [cytosol] + 27HCHOL3S [cytosol]
Catalysed by: SULT2B1-2 dimer [cytosol], alcohol sulfotransferase activity (EC 2.8.2.2)
Where:
  27HCHOL = 26-hydroxycholesterol
  27HCHOL3S = 26-hydroxycholesterol 3-sulfate
  SULT2B1-2 dimer = complex of 2 Homologues of SULT2B1-2
  Homologues of SULT2B1-2 = any of SULT2B1-2, XB5850668(1-365), sult2a1(1-365)
References, PMID: 11416019
Follows, from another pathway: adenylyl sulfate (APS) + ATP => PAPS + ADP
Next: step 20

Step 7: 3,5,3'-triiodothyronine + PAPS => 3,5,3'-triiodothyronine 4-sulfate + PAP
Reaction: T3 + PAPS => 3,5,3'-triiodothyronine 4-sulfate + PAP
Takes place in: cytosol
Catalysed by: SULT dimers (T3), aryl sulfotransferase activity (EC 2.8.2.1)
Where:
  T3 = 3,3',5-triiodo-L-thyronine zwitterion
  3,5,3'-triiodothyronine 4-sulfate = 3,3',5-triiodo-L-thyronine sulfate
  SULT dimers (T3) = any of SULT1A1 dimer, SULT1B1 dimer, SULT1C1 dimer, SULT1E1 dimer, SULT2A1 dimer, SULT4A1 dimer, SULT6B1 dimer
  SULT1B1 dimer = complex of 2 LOC779590
  SULT1C1 dimer = complex of 2 Homologues of SULT1C2
  Homologues of SULT1C2 = any of LOC100145082(1-296), sult1b1(1-296)
  SULT2A1 dimer = complex of 2 Homologues of SULT2A1
  Homologues of SULT2A1 = any of sult2b1, XB5850668(1-285), sult2a1(1-285)
  SULT6B1 dimer = complex of 2 sult6b1.5
References, PMID: 12039030, 11077054, 8126143, 10199779, 9463486, 10512730, 11739018
Follows, from another pathway: adenylyl sulfate (APS) + ATP => PAPS + ADP
Next: step 20

Step 8: lithocholate + PAPS => lithocholate sulfate + PAP
Reaction: PAPS + LCA => lithocholate sulfate + PAP
Takes place in: cytosol
Catalysed by: SULT2A1 dimer, sulfotransferase activity (EC 2.8.2)
Where:
  LCA = lithocholate
References, PMID: 2268288
Follows, from another pathway: adenylyl sulfate (APS) + ATP => PAPS + ADP
Next: step 20

Step 9: taurolithocholate + PAPS => taurolithocholate sulfate + PAP
Reaction: PAPS + taurolithocholate => taurolithocholate sulfate + PAP
Takes place in: cytosol
Catalysed by: SULT2A1 dimer, sulfotransferase activity (EC 2.8.2)
Where:
  taurolithocholate sulfate = taurolithocholic acid sulfate
References, PMID: 2268288
Follows, from another pathway: adenylyl sulfate (APS) + ATP => PAPS + ADP
Next: step 20

Step 10: SULTs transfer (SO4)2- group to PREG
Reaction: PAPS + PREG => PAP + PREGS
Takes place in: cytosol
Catalysed by: SULTs active on pregnenolone, steroid sulfotransferase activity (EC 2.8.2.15)
Where:
  PREG = pregnenolone
  PREGS = pregnenolone sulfate
  SULTs active on pregnenolone = any of SULT2B1-2 dimer, SULT1E1 dimer
References, PMID: 11457664, 12145317
Follows, from another pathway: adenylyl sulfate (APS) + ATP => PAPS + ADP
Next: step 20

Step 11: dehydroepiandrosterone (DHEA) + PAPS => DHEA sulfate + PAP
Reaction: PAPS + DHEA => DHEA-SO4 + PAP
Takes place in: cytosol
Catalysed by: SULTs active on DHEA, steroid sulfotransferase activity (EC 2.8.2.15)
Where:
  DHEA = dehydroepiandrosterone
  DHEA-SO4 = dehydroepiandrosterone sulfate(1-)
  SULTs active on DHEA = any of SULT1E1 dimer, SULT2A1 dimer, SULT2B1-2 dimer
References, PMID: 11457664, 8185618, 2268288
Follows, from another pathway: adenylyl sulfate (APS) + ATP => PAPS + ADP
Next: step 20

Step 12: N-hydroxy-2-acetylaminofluorene + PAPS => 2-acetylaminofluorene-N-sulfate + PAP
Reaction: PAPS + N-hydroxy-2-acetamidofluorene => AAF-N-S + PAP
Takes place in: cytosol
Catalysed by: SULTs active on NH2AAF, sulfotransferase activity (EC 2.8.2)
Where:
  AAF-N-S = 2-acetamidofluorene N-sulfate
  SULTs active on NH2AAF = any of SULT1A1 dimer, SULT1C1 dimer, SULT1C4 dimer
References, PMID: 11154739, 9852044
Follows, from another pathway: adenylyl sulfate (APS) + ATP => PAPS + ADP
Next: step 20

Step 13: TPST1,2 transfer SO4(2-) from PAPS to PODXL2
Reaction: PODXL2 + 2 PAPS => OSulf-Y97,118-PODXL2 + 2 PAP
Takes place in: Golgi lumen
Catalysed by: TPST1,2 [Golgi membrane], protein-tyrosine sulfotransferase activity (EC 2.8.2.20)
Where:
  OSulf-Y97,118-PODXL2: with O4'-sulfo-L-tyrosine at 97, O4'-sulfo-L-tyrosine at 118
  TPST1,2 = any of TPST1, TPST2
References, PMID: 12889478, 18672380, 18606703, 23481380, 9501187
Follows, from another pathway: SLC35B2,3 exchange cytosolic PAPS with Golgi PAP
Next: step 14

Step 14: IMPAD1 hydrolyses PAP to AMP
Reaction: H2O + PAP => AMP + Pi
Takes place in: Golgi lumen
Catalysed by: IMPAD1:Mg2+, 3'(2'),5'-bisphosphate nucleotidase activity (EC 3.1.3.7)
Inhibitors (-): Li+
Where:
  IMPAD1:Mg2+ = complex of IMPAD1 (bpnt2), Mg2+
  Li+ = lithium(1+)
References, PMID: 23479625

Step 15: 3,3'-diiodothyronine + PAPS => 3,3'-diiodothyronine 4-sulfate + PAP
Reaction: PAPS + 3,3'-diiodothyronine => 3,3'-diiodothyronine 4-sulfate + PAP
Takes place in: cytosol
Catalysed by: SULT dimers (T2), aryl sulfotransferase activity (EC 2.8.2.1)
Where:
  3,3'-diiodothyronine 4-sulfate = 3,3'-diiodo-L-thyronine sulfate
  SULT dimers (T2) = any of SULT1A1 dimer, SULT1B1 dimer, SULT1C1 dimer, SULT1E1 dimer, SULT2A1 dimer, SULT6B1 dimer
References, PMID: 11077054, 10199779, 9463486, 10512730, 11739018
Follows, from another pathway: adenylyl sulfate (APS) + ATP => PAPS + ADP
Next: step 20

Step 16: SULT1A1 dimer sulfonates NHABP
Reaction: NHABP + PAPS => PAP + NHABP-SO4
Takes place in: cytosol
Catalysed by: SULT1A1 dimer, aryl sulfotransferase activity (EC 2.8.2.1)
Where:
  NHABP = N-hydroxy-4-aminobiphenyl
  NHABP-SO4 = N-hydroxy-4-aminobiphenyl O-sulfate
References, PMID: 12372849, 10503886, 9034160
Follows, from another pathway: adenylyl sulfate (APS) + ATP => PAPS + ADP
Next: step 20

Step 17: cholesterol + PAPS => cholesterol sulfate + PAP
Reaction: PAPS + CHOL => cholesterol sulfate + PAP
Takes place in: cytosol
Catalysed by: SULT2B1-2 dimer, alcohol sulfotransferase activity (EC 2.8.2.2)
Where:
  CHOL = cholesterol
References, PMID: 12730293, 12145317, 11416019
Follows, from another pathway: adenylyl sulfate (APS) + ATP => PAPS + ADP
Next: step 20

Step 18: estrone + PAPS => estrone 3-sulfate + PAP
Reaction: PAPS + E1 => PAP + E1S
Takes place in: cytosol
Catalysed by: SULT1E1,2A1, estrone sulfotransferase activity (EC 2.8.2.4)
Where:
  E1 = estrone
  E1S = estrone 3-sulfate(1-)
  SULT1E1,2A1 = any of SULT1E1 dimer, SULT2A1 dimer
References, PMID: 7678732, 8185618, 7779757
Follows, from another pathway: adenylyl sulfate (APS) + ATP => PAPS + ADP
Next: step 20

Step 19: SULT1A3,4 dimers sulfate DA to DAOS
Reaction: PAPS + DA => DAOS + PAP
Takes place in: cytosol
Catalysed by: SULT1A1 dimer, aryl sulfotransferase activity (EC 2.8.2.1)
Where:
  DA = dopaminium(1+)
  DAOS = dopamine 3-O-sulfate
References, PMID: 15358107, 6770210, 14622112, 6139755
Follows, from another pathway: adenylyl sulfate (APS) + ATP => PAPS + ADP
Next: step 20

Step 20: Adenosine 3',5'-bisphosphate (PAP) + H2O => AMP + orthophosphate
Reaction: H2O + PAP => AMP + Pi
Takes place in: cytosol
Catalysed by: BPNT1, 3'(2'),5'-bisphosphate nucleotidase activity (EC 3.1.3.7)
References, PMID: 10224133

Members (16): LOC100145082, LOC779590, XB5850668, abhd14b, bpnt1, bpnt2, podxl2, sult1a1, sult1b1, sult1e1, sult2a1, sult2b1, sult4a1, sult6b1.5, tpst1, tpst2

Name of the pathway: Cytosolic sulfonation of small molecules
Reactome R-XTR-156584; GO: 3'-phosphoadenosine 5'-phosphosulfate metabolic process (GO:0050427)

Part of: Phase II - Conjugation of compounds

References, PMID: 11154739, 15167709, 12372849, 10503886, 9034160, 16322073